Galactose metabolism in Solilutibacter oculi

Class: Carbohydrate metabolism. Proteins placed by automatic annotation (unreviewed entries).

Member: UDP-glucose 4-epimerase (EC 5.1.3.2). Genes: galE (DCD74_04495, A0A344J4U5), galE (DCD74_08425, A0A344J6P9)
  UDP-alpha-D-glucose = UDP-alpha-D-galactose [RHEA:22168]
